Type IVB secretion/DNA transfer system in Leptothermofonsia sichuanensis E412

Genome GCF_019891175.1 (Cyanobacteriota); 2 of 7 orthologous groups present.

- DotF, Type IVB secretion/DNA transfer system protein DotF/IcmG (COG6037): J5X98_RS26805 (WP_223048029.1, 221 aa)
- DotG, Type IVB secretion/DNA transfer system protein DotG/IcmE, contains pentapeptide repeats (COG1357): J5X98_RS00330 (WP_223048241.1, 283 aa), J5X98_RS02070 (WP_223048536.1, 536 aa), J5X98_RS02730 (WP_223048650.1, 178 aa), J5X98_RS03080 (WP_223048703.1, 281 aa), J5X98_RS03115 (WP_223048710.1, 461 aa), J5X98_RS03390 (WP_223050530.1, 237 aa), J5X98_RS04055 (WP_223048875.1, 208 aa), J5X98_RS04225 (WP_223048902.1, 331 aa), J5X98_RS04845 (WP_223048995.1, 267 aa), J5X98_RS05660 (WP_223049133.1, 583 aa), J5X98_RS07925 (WP_223049510.1, 94 aa), J5X98_RS09300 (WP_223049736.1, 514 aa), J5X98_RS09540 (WP_223049779.1, 211 aa), J5X98_RS10460 (WP_223049936.1, 167 aa), J5X98_RS10925 (WP_223050005.1, 143 aa), J5X98_RS11600 (WP_223050115.1, 291 aa), J5X98_RS11645 (WP_223050122.1, 195 aa), J5X98_RS12775 (WP_223050311.1, 88 aa), J5X98_RS13695 (WP_225938450.1, 188 aa), J5X98_RS14235 (WP_223045946.1, 181 aa), J5X98_RS14775 (WP_225938114.1, 171 aa), J5X98_RS15360 (WP_223046135.1, 166 aa), J5X98_RS18415 (WP_223046636.1, 236 aa), J5X98_RS19555 (WP_223046806.1, 192 aa), J5X98_RS19910 (WP_223046867.1, 318 aa), J5X98_RS23270 (WP_223047428.1, 119 aa), J5X98_RS24635 (WP_223047655.1, 339 aa), J5X98_RS25150 (WP_223047742.1, 178 aa), J5X98_RS26230 (WP_223047933.1, 320 aa), J5X98_RS26695 (WP_225938264.1, 265 aa), J5X98_RS27455 (WP_223048136.1, 296 aa)
Not found in this genome: DotC (COG6034), DotD (COG6035), DotE (COG6036), DotH (COG6038), DotN (COG6039)
